Organism: Brassica oleracea
Source: MapMan bin assignment (PLAZA 5.0)

Pyrophosphorylase (4):
BolC7t46260H, BolC3t15023H, BolC4t28259H, BolC4t22389H

Pyrophosphorylase activator (4):
BolC2t09252H, BolC4t26587H, BolC6t38423H, BolC6t39929H

Pyrophosphohydrolase (1):
BolC3t19336H

MapMan bin: Carbohydrate metabolism > nucleotide sugar biosynthesis > GDP-D-mannose biosynthesis
Identifier: 3.13.1
Parent bin: Carbohydrate metabolism > nucleotide sugar biosynthesis
Child terms with annotated genes: Carbohydrate metabolism > nucleotide sugar biosynthesis > GDP-D-mannose biosynthesis > GDP-D-mannose pyrophosphorylase (VTC1) (4); Carbohydrate metabolism > nucleotide sugar biosynthesis > GDP-D-mannose biosynthesis > GDP-D-mannose pyrophosphorylase activator (KONJAC) (4); Carbohydrate metabolism > nucleotide sugar biosynthesis > GDP-D-mannose biosynthesis > GDP-D-mannose pyrophosphohydrolase (NUDT9) (1)
